Pathway: Two-component system - Acinetobacter colistiniresistens
KEGG pathway acoi02020
Organism: Acinetobacter colistiniresistens (Prokaryotes > Bacteria > other Gammaproteobacteria > Acinetobacter)
Derived from the reference map by orthology, which does not show that the pathway is active here.
Class: Environmental Information Processing > Signal transduction

[Interactions and regulation (reference wiring, genes placed by orthology)]
- Orthophosphate is linked to phoR (relation type not given).
- phoR activates phoB by phosphorylation.
- phoB induces expression of phoA/NQU59_05875 [ALP]/NQU59_05880 [ALP].
- Potassium cation is linked to NQU59_04680 [envZ] (relation type not given).
- NQU59_04680 [envZ] activates ompR by phosphorylation.
- bfmS activates bfmR by phosphorylation.
- creC activates creB by phosphorylation.
- csrA induces expression of NQU59_00305 [barA].
- NQU59_00305 [barA] activates NQU59_02100 [uvrY] by phosphorylation.
- Copper is linked to NQU59_08375 [cusS]/NQU59_13180 [cusS] (relation type not given).
- NQU59_08375 [cusS]/NQU59_13180 [cusS] activates NQU59_08370 [cusR]/NQU59_13175 [cusR] by phosphorylation.
- baeS activates NQU59_06565 [baeR] by phosphorylation.
- NQU59_06565 [baeR] represses expression of NQU59_12750 [mdtA], NQU59_12755 [mdtB] and NQU59_12760 [mdtC].
- L-Noradrenaline/L-Adrenaline activates NQU59_07395 [qseC].
- NQU59_07395 [qseC] activates NQU59_07390 [qseB] by phosphorylation.
- Potassium cation activates NQU59_07270 [kdpD]/NQU59_10265 [kdpD].
- NQU59_07270 [kdpD]/NQU59_10265 [kdpD] activates NQU59_07275 [kdpE]/NQU59_10270 [kdpE] by phosphorylation.
- NQU59_07275 [kdpE]/NQU59_10270 [kdpE] induces expression of kdpA, kdpB and kdpC.
- Nitrogen is linked to glnL (relation type not given).
- glnL activates glnG by phosphorylation.
- glnG induces expression of glnA.
- NQU59_02105 [pilS] activates the complex of NQU59_02110 [pilR] + NQU59_18550 [rpoN] by phosphorylation.
- The complex of NQU59_02110 [pilR] + NQU59_18550 [rpoN] induces expression of NQU59_05055 [pilA].
- L-Noradrenaline/L-Adrenaline is linked to NQU59_07395 [qseC] (relation type not given).
- The complex of NQU59_06960 [pilJ] + NQU59_06955 [pilI] activates pilG and NQU59_06950 [pilH] by phosphorylation.
- NQU59_02005 [algZ] activates NQU59_02000 [algR] by phosphorylation.

[Genes]
- phoR (NQU59_03905): phosphate regulon sensor histidine kinase PhoR [K07636; EC 2.7.13.3]
- phoB (NQU59_03910): phosphate regulon transcriptional regulator PhoB [K07657]
- NQU59_05875: alkaline phosphatase [K01077; EC 3.1.3.1]
- NQU59_05880: alkaline phosphatase [K01077; EC 3.1.3.1]
- phoA (NQU59_13485): alkaline phosphatase [K01077; EC 3.1.3.1]
- NQU59_07725: alkaline phosphatase D family protein [K01113; EC 3.1.3.1]
- NQU59_08095: alkaline phosphatase D family protein [K01113; EC 3.1.3.1]
- NQU59_08620: substrate-binding domain-containing protein [K02040]
- NQU59_04680: ATP-binding protein [K07638; EC 2.7.13.3]
- ompR (NQU59_04685): two-component system response regulator OmpR [K07659]
- bfmS (NQU59_18305): sensor histidine kinase BfmS [K07639; EC 2.7.13.3]
- bfmR (NQU59_18310): response regulator transcription factor BfmR [K07661]
- NQU59_15785: Do family serine endopeptidase [K04771; EC 3.4.21.107]
- creC (NQU59_02310): two-component system sensor histidine kinase CreC [K07641; EC 2.7.13.3]
- creB (NQU59_02305): two-component system response regulator CreB [K07663]
- baeS (NQU59_06560): sensor histidine kinase efflux regulator BaeS [K07642; EC 2.7.13.3]
- NQU59_06565: response regulator [K07664]
- NQU59_12750: efflux RND transporter periplasmic adaptor subunit [K07799]
- NQU59_12755: MdtB/MuxB family multidrug efflux RND transporter permease subunit [K07788]
- NQU59_12760: efflux RND transporter permease subunit [K07789]
- NQU59_08375: heavy metal sensor histidine kinase [K07644; EC 2.7.13.3]
- NQU59_13180: heavy metal sensor histidine kinase [K07644; EC 2.7.13.3]
- NQU59_08370: heavy metal response regulator transcription factor [K07665]
- NQU59_13175: heavy metal response regulator transcription factor [K07665]
- NQU59_07395: ATP-binding protein [K07645; EC 2.7.13.3]
- NQU59_07390: DNA-binding response regulator PmrA [K07666]
- NQU59_07270: sensor histidine kinase KdpD [K07646; EC 2.7.13.3]
- NQU59_10265: sensor histidine kinase KdpD [K07646; EC 2.7.13.3]
- NQU59_07275: response regulator transcription factor [K07667]
- NQU59_10270: response regulator transcription factor [K07667]
- kdpA (NQU59_07255): potassium-transporting ATPase subunit KdpA [K01546]
- kdpA (NQU59_10250): potassium-transporting ATPase subunit KdpA [K01546]
- kdpB (NQU59_07260): potassium-transporting ATPase subunit KdpB [K01547; EC 7.2.2.6]
- kdpB (NQU59_10255): potassium-transporting ATPase subunit KdpB [K01547; EC 7.2.2.6]
- kdpC (NQU59_07265): potassium-transporting ATPase subunit KdpC [K01548]
- kdpC (NQU59_10260): potassium-transporting ATPase subunit KdpC [K01548]
- dnaA (NQU59_03435): chromosomal replication initiator protein DnaA [K02313]
- NQU59_16695: NAD-dependent malic enzyme [K00027; EC 1.1.1.38]
- NQU59_02005: histidine kinase [K08082; EC 2.7.13.3]
- NQU59_02000: LytTR family DNA-binding domain-containing protein [K08083]
- NQU59_00305: ATP-binding protein [K07678; EC 2.7.13.3]
- NQU59_02100: response regulator [K07689]
- csrA (NQU59_15485): carbon storage regulator CsrA [K03563]
- NQU59_03720: beta-lactamase [K01467; EC 3.5.2.6]
- NQU59_11330: fimbrial biogenesis outer membrane usher protein [K07347]
- glnD (NQU59_11020): [protein-PII] uridylyltransferase [K00990; EC 2.7.7.59]
- glnL (NQU59_12260): nitrogen regulation protein NR(II) [K07708; EC 2.7.13.3]
- glnG (NQU59_12255): nitrogen regulation protein NR(I) [K07712]
- glnA (NQU59_09010): type I glutamate--ammonia ligase [K01915; EC 6.3.1.2]
- NQU59_07435: TIGR00366 family protein [K02106]
- NQU59_06750: acetyl-CoA C-acetyltransferase [K00626; EC 2.3.1.9]
- NQU59_06805: acetyl-CoA C-acyltransferase [K00626; EC 2.3.1.9]
- NQU59_10785: acetyl-CoA C-acetyltransferase [K00626; EC 2.3.1.9]
- NQU59_01505: dicarboxylate/amino acid:cation symporter [K11103]
- NQU59_02105: ATP-binding protein [K02668; EC 2.7.13.3]
- NQU59_02110: sigma-54 dependent transcriptional regulator [K02667]
- NQU59_18550: RNA polymerase factor sigma-54 [K03092]
- NQU59_05055: pilin [K02650]
- NQU59_06960: methyl-accepting chemotaxis protein [K02660]
- NQU59_06955: chemotaxis protein CheW [K02659]
- pilG (NQU59_06945): twitching motility response regulator PilG [K02657]
- NQU59_06950: response regulator [K02658]
- NQU59_07410: amino acid ABC transporter ATP-binding protein [K10004; EC 7.4.2.1]
- NQU59_07415: ABC transporter permease subunit [K10002]
- NQU59_07420: amino acid ABC transporter permease [K10003]
- NQU59_07425: transporter substrate-binding domain-containing protein [K10001]
- NQU59_11045: Crp/Fnr family transcriptional regulator [K10914]
- crp (NQU59_14695): cAMP-activated global transcriptional regulator CRP [K10914]
- NQU59_16340: glutaminase [K01425; EC 3.5.1.2]
- NQU59_12975: cytochrome ubiquinol oxidase subunit I [K00425; EC 7.1.1.7]
- NQU59_13555: cytochrome ubiquinol oxidase subunit I [K00425; EC 7.1.1.7]
- NQU59_14815: cytochrome ubiquinol oxidase subunit I [K00425; EC 7.1.1.7]
- cydB (NQU59_12980): cytochrome d ubiquinol oxidase subunit II [K00426; EC 7.1.1.7]
- cydB (NQU59_13560): cytochrome d ubiquinol oxidase subunit II [K00426; EC 7.1.1.7]
- cydB (NQU59_14820): cytochrome d ubiquinol oxidase subunit II [K00426; EC 7.1.1.7]
- cydX (NQU59_13565): cytochrome bd-I oxidase subunit CydX [K00424; EC 7.1.1.7]
- NQU59_16220: TolC family protein [K12340]
- NQU59_03060: polysaccharide biosynthesis/export family protein [K01991]
- NQU59_03065: low molecular weight phosphotyrosine protein phosphatase [K25307; EC 3.1.3.48]
- NQU59_11880: low molecular weight phosphotyrosine protein phosphatase [K25307; EC 3.1.3.48]
- NQU59_03070: polysaccharide biosynthesis tyrosine autokinase [K16692; EC 2.7.10.3]
- wecB (NQU59_08305): UDP-N-acetylglucosamine 2-epimerase (non-hydrolyzing) [K01791; EC 5.1.3.14]
